A KEGG organism pathway
Organism: Cercocebus atys (sooty mangabey) (Eukaryotes > Animals > Mammals > Primates)
Projected from a reference pathway through KEGG orthologs, so not all of it need apply to this organism.

## Genes
- PSMA1 (105595723): proteasome subunit alpha type-1 isoform X1 [K02725; EC 3.4.25.1]
- PSMA2 (105596930): proteasome subunit alpha type-2 [K02726; EC 3.4.25.1]
- PSMA3 (105586681): proteasome subunit alpha type-3 isoform X1 [K02727; EC 3.4.25.1]
- PSMA4 (105571837): proteasome subunit alpha type-4 isoform X1 [K02728; EC 3.4.25.1]
- PSMA5 (105594335): proteasome subunit alpha type-5 isoform X1 [K02729; EC 3.4.25.1]
- PSMA6 (105589066): proteasome subunit alpha type-6 [K02730; EC 3.4.25.1]
- PSMA7 (105592367): proteasome subunit alpha type-7 isoform X1 [K02731; EC 3.4.25.1]
- PSMA8 (105592635): proteasome subunit alpha type-7-like isoform X1 [K02731; EC 3.4.25.1]
- PSMB1 (105597518): proteasome subunit beta type-1 [K02732; EC 3.4.25.1]
- PSMB10 (105585272): proteasome subunit beta type-10 [K02733; EC 3.4.25.1]
- PSMB2 (105594775): proteasome subunit beta type-2 [K02734; EC 3.4.25.1]
- PSMB3 (105579529): proteasome subunit beta type-3 [K02735; EC 3.4.25.1]
- PSMB4 (105590230): proteasome subunit beta type-4 [K02736; EC 3.4.25.1]
- PSMB5 (105598784): proteasome subunit beta type-5 isoform X1 [K02737; EC 3.4.25.1]
- PSMB6 (105583495): proteasome subunit beta type-6 isoform X1 [K02738; EC 3.4.25.1]
- PSMB7 (105576297): proteasome subunit beta type-7 [K02739; EC 3.4.25.1]
- PSMB9 (105575009): proteasome subunit beta type-9 [K02741; EC 3.4.25.1]
- PSMD2 (105573973): 26S proteasome non-ATPase regulatory subunit 2 isoform X1 [K03028]
- PSMD4 (105590303): 26S proteasome non-ATPase regulatory subunit 4 [K03029]
- PSMD14 (105576041): 26S proteasome non-ATPase regulatory subunit 14 isoform X1 [K03030]
- PSMD8 (105594561): 26S proteasome non-ATPase regulatory subunit 8 [K03031]
- PSMD1 (105591601): 26S proteasome non-ATPase regulatory subunit 1 [K03032]
- PSMD3 (105579563): 26S proteasome non-ATPase regulatory subunit 3 [K03033]
- PSMD12 (105599325): 26S proteasome non-ATPase regulatory subunit 12 isoform X1 [K03035]
- PSMD11 (105589388): 26S proteasome non-ATPase regulatory subunit 11 [K03036]
- PSMD6 (105585651): 26S proteasome non-ATPase regulatory subunit 6 isoform X1 [K03037]
- PSMD7 (105580298): 26S proteasome non-ATPase regulatory subunit 7 isoform X1 [K03038]
- PSMD13 (105577178): 26S proteasome non-ATPase regulatory subunit 13 isoform X1 [K03039]
- PSMC2 (105583181): 26S protease regulatory subunit 7 [K03061]
- PSMC1 (105596561): 26S protease regulatory subunit 4 isoform X1 [K03062]
- PSMC4 (105597965): 26S protease regulatory subunit 6B [K03063]
- PSMC6 (105586626): 26S protease regulatory subunit 10B [K03064]
- PSMC3 (105592822): 26S protease regulatory subunit 6A isoform X1 [K03065]
- PSMC5 (105590742): 26S protease regulatory subunit 8 isoform X1 [K03066]
- IFNG (105600509): interferon gamma [K04687]
- ADRM1 (105592361): proteasomal ubiquitin receptor ADRM1 isoform X1 [K06691]
- PSMD9 (105590975): 26S proteasome non-ATPase regulatory subunit 9 [K06693]
- PSME1 (105600247): proteasome activator subunit 1 (PA28 alpha) [K06696]
- PSME2 (105600244): proteasome activator subunit 2 (PA28 beta) [K06697]
- PSME3 (105579694): proteasome activator subunit 3 (PA28 gamma) [K06698]
- PSME4 (105576591): proteasome activator subunit 4 [K06699]
- PSMF1 (105582196): proteasome inhibitor subunit 1 (PI31) [K06700]
- SEM1 (105592205): 26S proteasome complex subunit DSS1 isoform X1 [K10881]
- PSMB11 (105598783): proteasome subunit beta type-11 [K11598; EC 3.4.25.1]
- POMP (105597066): proteasome maturation protein [K11599]

This pathway is Proteasome - Cercocebus atys (sooty mangabey).
KEGG pathway caty03050
Class: Genetic Information Processing > Folding, sorting and degradation

The proteasome is a protein-destroying apparatus involved in many essential cellular functions, such as regulation of cell cycle, cell differentiation, signal transduction pathways, antigen processing for appropriate immune responses, stress signaling, inflammatory responses, and apoptosis. It is capable of degrading a variety of cellular proteins in a rapid and timely fashion and most substrate proteins are modified by ubiquitin before their degradation by the proteasome. The proteasome is a large protein complex consisting of a proteolytic core called the 20S particle and ancillary factors that regulate its activity in various ways. The most common form is the 26S proteasome containing one 20S core particle and two 19S regulatory particles that enable the proteasome to degrade ubiquitinated proteins by an ATP-dependent mechanism. Another form is the immunoproteasome containing two 11S regulatory particles, PA28 alpha and PA28 beta, which are induced by interferon gamma under the conditions of intensified immune response. Other regulatory particles include PA28 gamma and PA200. Although PA28 gamma also belongs to a family of activators of the 20S proteasome, it is localized within the nucleus and forms a homoheptamer. PA28 gamma has been implicated in the regulation of cell cycle progression and apoptosis. PA200 has been identified as a large nuclear protein that stimulates proteasomal hydrolysis of peptides.
